# Aminoacyl-tRNA biosynthesis - Campylobacter subantarcticus LMG 24374
KEGG pathway csm00970
Organism: Campylobacter subantarcticus LMG 24374 (Prokaryotes > Bacteria > Campylobacterota > Campylobacter)
Projected from a reference pathway through KEGG orthologs, so not all of it need apply to this organism.
Class: Genetic Information Processing > Translation

[Reactions]
- L-Tyrosine => L-Tyrosyl-tRNA(Tyr). ATP + L-Tyrosine + tRNA(Tyr) <=> AMP + Diphosphate + L-Tyrosyl-tRNA(Tyr) (R02918, EC 6.1.1.1). Catalysed by tyrosyl-tRNA synthetase: tyrS (CSUB8521_0655).
- L-Alanine => L-Alanyl-tRNA. ATP + L-Alanine + tRNA(Ala) <=> AMP + Diphosphate + L-Alanyl-tRNA (R03038, EC 6.1.1.7). Catalysed by alanyl-tRNA synthetase: alaS (CSUB8521_1237).
- L-Arginine => L-Arginyl-tRNA(Arg). ATP + L-Arginine + tRNA(Arg) <=> AMP + Diphosphate + L-Arginyl-tRNA(Arg) (R03646, EC 6.1.1.19). Catalysed by arginyl-tRNA synthetase: argS (CSUB8521_1253).
- L-Asparaginyl-tRNA(Asn) => L-Aspartyl-tRNA(Asn). L-Asparaginyl-tRNA(Asn) + L-Glutamate + Orthophosphate + ADP <=> L-Aspartyl-tRNA(Asn) + L-Glutamine + ATP + H2O (R04212, EC 6.3.5.6). Catalysed by aspartyl-tRNA(Asn)/glutamyl-tRNA(Gln) amidotransferase subunit A: gatA (CSUB8521_1334); aspartyl-tRNA(Asn)/glutamyl-tRNA(Gln) amidotransferase subunit B: gatB (CSUB8521_1388); aspartyl-tRNA(Asn)/glutamyl-tRNA(Gln) amidotransferase subunit C: gatC (CSUB8521_0520).
- L-Cysteine => L-Cysteinyl-tRNA(Cys). ATP + L-Cysteine + tRNA(Cys) <=> AMP + Diphosphate + L-Cysteinyl-tRNA(Cys) (R03650, EC 6.1.1.16). Catalysed by cysteinyl-tRNA synthetase: cysS (CSUB8521_0670).
- L-Glutamate => L-Glutamyl-tRNA(Gln). ATP + L-Glutamate + tRNA(Gln) <=> AMP + Diphosphate + L-Glutamyl-tRNA(Gln) (R03651, EC 6.1.1.24). Catalysed by nondiscriminating glutamyl-tRNA synthetase: gltX1 (CSUB8521_0765).
- Glutaminyl-tRNA => L-Glutamyl-tRNA(Gln). Glutaminyl-tRNA + L-Glutamate + Orthophosphate + ADP <=> L-Glutamyl-tRNA(Gln) + L-Glutamine + ATP + H2O (R03905, EC 6.3.5.7). Catalysed by aspartyl-tRNA(Asn)/glutamyl-tRNA(Gln) amidotransferase subunit A: gatA; aspartyl-tRNA(Asn)/glutamyl-tRNA(Gln) amidotransferase subunit B: gatB; aspartyl-tRNA(Asn)/glutamyl-tRNA(Gln) amidotransferase subunit C: gatC.
- Glycine => Glycyl-tRNA(Gly). ATP + Glycine + tRNA(Gly) <=> AMP + Diphosphate + Glycyl-tRNA(Gly) (R03654, EC 6.1.1.14). Catalysed by glycyl-tRNA synthetase alpha chain: glyQ (CSUB8521_1166); glycyl-tRNA synthetase beta chain: glyS (CSUB8521_0638).
- L-Histidine => L-Histidyl-tRNA(His). ATP + L-Histidine + tRNA(His) <=> AMP + Diphosphate + L-Histidyl-tRNA(His) (R03655, EC 6.1.1.21). Catalysed by histidyl-tRNA synthetase: hisS (CSUB8521_0794).
- L-Isoleucine => L-Isoleucyl-tRNA(Ile). ATP + L-Isoleucine + tRNA(Ile) <=> AMP + Diphosphate + L-Isoleucyl-tRNA(Ile) (R03656, EC 6.1.1.5). Catalysed by isoleucyl-tRNA synthetase: ileS (CSUB8521_1335).
- L-Leucine => L-Leucyl-tRNA. ATP + L-Leucine + tRNA(Leu) <=> AMP + Diphosphate + L-Leucyl-tRNA (R03657, EC 6.1.1.4). Catalysed by leucyl-tRNA synthetase: leuS (CSUB8521_1210).
- L-Lysine => L-Lysyl-tRNA. ATP + L-Lysine + tRNA(Lys) <=> AMP + Diphosphate + L-Lysyl-tRNA (R03658, EC 6.1.1.6). Catalysed by lysyl-tRNA synthetase, class II: lysS (CSUB8521_0523).
- L-Methionine => L-Methionyl-tRNA. ATP + L-Methionine + tRNA(Met) <=> AMP + Diphosphate + L-Methionyl-tRNA (R03659, EC 6.1.1.10). Catalysed by methionyl-tRNA synthetase: metS (CSUB8521_0772).
- L-Methionyl-tRNA + 10-Formyltetrahydrofolate <=> Tetrahydrofolate + N-Formylmethionyl-tRNA (R03940, EC 2.1.2.9). Catalysed by methionyl-tRNA formyltransferase: CSUB8521_1505, fmt (CSUB8521_0193).
- L-Phenylalanine => L-Phenylalanyl-tRNA(Phe). ATP + L-Phenylalanine + tRNA(Phe) <=> AMP + Diphosphate + L-Phenylalanyl-tRNA(Phe) (R03660, EC 6.1.1.20). Catalysed by phenylalanyl-tRNA synthetase alpha chain: pheS (CSUB8521_1375); phenylalanyl-tRNA synthetase beta chain: pheT (CSUB8521_1374).
- L-Proline => L-Prolyl-tRNA(Pro). ATP + L-Proline + tRNA(Pro) <=> AMP + Diphosphate + L-Prolyl-tRNA(Pro) (R03661, EC 6.1.1.15). Catalysed by prolyl-tRNA synthetase: proS (CSUB8521_0820).
- L-Serine => L-Seryl-tRNA(Ser). ATP + L-Serine + tRNA(Ser) <=> AMP + Diphosphate + L-Seryl-tRNA(Ser) (R03662, EC 6.1.1.11). Catalysed by seryl-tRNA synthetase: serS (CSUB8521_0570).
- L-Threonine => L-Threonyl-tRNA(Thr). ATP + L-Threonine + tRNA(Thr) <=> AMP + Diphosphate + L-Threonyl-tRNA(Thr) (R03663, EC 6.1.1.3). Catalysed by threonyl-tRNA synthetase: thrS (CSUB8521_0027).
- L-Tryptophan => L-Tryptophanyl-tRNA(Trp). ATP + L-Tryptophan + tRNA(Trp) <=> AMP + Diphosphate + L-Tryptophanyl-tRNA(Trp) (R03664, EC 6.1.1.2). Catalysed by tryptophanyl-tRNA synthetase: trpS (CSUB8521_0571).
- L-Valine => L-Valyl-tRNA(Val). ATP + L-Valine + tRNA(Val) <=> AMP + Diphosphate + L-Valyl-tRNA(Val) (R03665, EC 6.1.1.9). Catalysed by valyl-tRNA synthetase: valS (CSUB8521_0685).
- L-Aspartate => L-Aspartyl-tRNA(Asp). tRNA(Asp) + L-Aspartate + ATP <=> L-Aspartyl-tRNA(Asp) + Diphosphate + AMP (R05577, EC 6.1.1.12). Catalysed by aspartyl-tRNA synthetase: aspS (CSUB8521_0689).
- L-Glutamate => L-Glutamyl-tRNA(Glu). tRNA(Glu) + L-Glutamate + ATP <=> L-Glutamyl-tRNA(Glu) + Diphosphate + AMP (R05578, EC 6.1.1.17, 6.1.1.24). Catalysed by glutamyl-tRNA synthetase: gltX2 (CSUB8521_1482); nondiscriminating glutamyl-tRNA synthetase: gltX1.
- L-Serine => L-Seryl-tRNA(Sec). ATP + L-Serine + tRNA(Sec) <=> AMP + Diphosphate + L-Seryl-tRNA(Sec) (R08218, EC 6.1.1.11). Catalysed by seryl-tRNA synthetase: serS.
- L-Seryl-tRNA(Sec) => L-Selenocysteinyl-tRNA(Sec). L-Seryl-tRNA(Sec) + Selenophosphoric acid <=> L-Selenocysteinyl-tRNA(Sec) + Orthophosphate (R08219, EC 2.9.1.1). Catalysed by L-seryl-tRNA(Ser) seleniumtransferase: selA (CSUB8521_1475).

[Other genes on the map]
- CSUB8521_0496: tRNA-Ala [K14218]
- CSUB8521_0555: tRNA-Ala [K14218]
- CSUB8521_1656: tRNA-Ala [K14218]
- CSUB8521_0068: tRNA-Ala [K14218]
- CSUB8521_1671: tRNA-Arg [K14219]
- CSUB8521_1672: tRNA-Arg [K14219]
- CSUB8521_0623: tRNA-Arg [K14219]
- CSUB8521_0633: tRNA-Arg [K14219]
- CSUB8521_0568: tRNA-Asn [K14220]
- CSUB8521_0547: tRNA-Asp [K14221]
- CSUB8521_0550: tRNA-Asp [K14221]
- CSUB8521_1753: tRNA-Cys [K14222]
- CSUB8521_0642: tRNA-Gln [K14223]
- CSUB8521_0058: tRNA-Glu [K14224]
- CSUB8521_1694: tRNA-Glu [K14224]
- CSUB8521_0552: tRNA-Glu [K14224]
- CSUB8521_0470: tRNA-Gly [K14225]
- CSUB8521_0788: tRNA-Gly [K14225]
- CSUB8521_1755: tRNA-Gly [K14225]
- CSUB8521_1673: tRNA-His [K14226]
- CSUB8521_0497: tRNA-Ile [K14227]
- CSUB8521_1655: tRNA-Ile [K14227]
- CSUB8521_0556: tRNA-Ile [K14227]
- CSUB8521_0880: tRNA-Leu [K14228]
- CSUB8521_1754: tRNA-Leu [K14228]
- CSUB8521_1383: tRNA-Leu [K14228]
- CSUB8521_1670: tRNA-Leu [K14228]
- CSUB8521_0545: tRNA-Lys [K14229]
- CSUB8521_0551: tRNA-Lys [K14229]
- CSUB8521_0548: tRNA-Lys [K14229]
- CSUB8521_0148: tRNA-Met [K14230]
- CSUB8521_0643: tRNA-Met [K14230]
- CSUB8521_0644: tRNA-Met [K14230]
- CSUB8521_0308: tRNA-Phe [K14231]
- CSUB8521_1674: tRNA-Pro [K14232]
- CSUB8521_0146: tRNA-Ser [K14233]
- CSUB8521_1752: tRNA-Ser [K14233]
- CSUB8521_1452: tRNA-Ser [K14233]
- CSUB8521_0468: tRNA-Thr [K14234]
- CSUB8521_0471: tRNA-Thr [K14234]
- CSUB8521_0474: tRNA-Trp [K14235]
- CSUB8521_0469: tRNA-Tyr [K14236]
- CSUB8521_0546: tRNA-Val [K14237]
- CSUB8521_0549: tRNA-Val [K14237]
- CSUB8521_1779: tRNA-Val [K14237]
- CSUB8521_0401: tRNA-Sec [K14238]
